Pathway: Cobalamin transport and metabolism - Ictalurus furcatus (blue catfish)
KEGG pathway ifu04980
Organism: Ictalurus furcatus (blue catfish) (Eukaryotes > Animals > Fishes > Siluriformes)
The steps and any description are KEGG's general ones. This genome's genes are matched to them by orthology.
Class: Organismal Systems > Digestive system

Interactions and regulation (reference wiring, genes placed by orthology)
- znf143b/128613740 [ZNF143_76] binds hcfc1b.
- znf143b/128613740 [ZNF143_76] is linked to thap11 (relation type not given).
- hcfc1b induces expression of mmachc.
- mmab activates Cob(II)alamin by binding.
- Cobamide coenzyme activates mmut.
- Cobamide coenzyme binds mmaa.
- mmaa binds mmut.
- tcn2 binds Cyanocobalamin/Methylcobalamin/Cobamide coenzyme.
- tcn2 dissociates from Cyanocobalamin/Methylcobalamin/Cobamide coenzyme.
- Hydroxocobalamin/Cyanocobalamin/Methylcobalamin activates mmachc by binding.
- Cob(II)alamin binds mmadhca/mmadhcb.
- Cob(II)alamin activates mmadhca/mmadhcb by binding.
- mmadhca/mmadhcb changes state to Cob(II)alamin.
- [Methionine synthase]-cob(II)alamin activates mtrr by binding.

Genes
- mtr (128616953): methionine synthase isoform X1 [K00548; EC 2.1.1.13]
- mtrr (128600017): methionine synthase reductase [K00597; EC 1.16.1.8]
- mmab (128625481): corrinoid adenosyltransferase isoform X1 [K00798; EC 2.5.1.17]
- mmut (128601160): methylmalonyl-CoA mutase, mitochondrial [K01847; EC 5.4.99.2]
- abcd4 (128625361): ATP-binding cassette sub-family D member 4 isoform X1 [K05678; EC 7.6.2.8]
- mmaa (128606079): GTPase [K07588; EC 3.6.5.-]
- prdx2 (128602139): peroxiredoxin-2 [K13279; EC 1.11.1.24]
- prdx1 (128609747): peroxiredoxin-1 [K13279; EC 1.11.1.24]
- lmbrd1 (128604117): lysosomal cobalamin transport escort protein LMBD1 [K14617]
- mmachc (128601411): cyanocobalamin reductase / alkylcobalamin dealkylase [K14618; EC 1.16.1.6, 2.5.1.151]
- tcn2 (128625494): transcobalamin-2 [K14619]
- hcfc1b (128608187): host cell factor 1b isoform X1 [K14966]
- znf143b (128606644): zinc finger protein 143/76 [K20828]
- 128613740: zinc finger protein 143/76 [K20828]
- thap11 (128614019): THAP domain-containing protein 11 [K23211]
- mmadhca (128602790): cobalamin trafficking protein CblD [K26006]
- mmadhcb (128608607): cobalamin trafficking protein CblD [K26006]
